Aromatic amino acid biosynthesis in Lentisphaeria bacterium

Genome GCA_022009855.1 (Other_Bacteria); 17 of 23 orthologous groups present.

- AroG1, 3-deoxy-D-arabino-heptulosonate 7-phosphate (DAHP) synthase (COG0722; EC 2.5.1.54): L6W00_15335 (UKI34620.1, 358 aa)
- AroB, 3-dehydroquinate synthetase (COG0337; EC 4.2.3.4): L6W00_03125 (UKI32580.1, 263 aa), L6W00_03130 (UKI32581.1, 97 aa)
- AroD, 3-dehydroquinate dehydratase (COG0710; EC 4.2.1.10): L6W00_07900 (UKI33363.1, 160 aa)
- AroQ, 3-dehydroquinate dehydratase (COG0757; EC 4.2.1.10): L6W00_14010 (UKI34378.1, 145 aa)
- AroE, Shikimate 5-dehydrogenase (COG0169; EC 1.1.1.25): L6W00_22755 (UKI30698.1, 196 aa)
- AroK, Shikimate kinase (COG0703; EC 2.7.1.71): L6W00_08940 (UKI33539.1, 180 aa)
- AroA, 5-enolpyruvylshikimate-3-phosphate synthase (COG0128; EC 2.5.1.19): L6W00_04425 (UKI32805.1, 253 aa)
- PheA, Chorismate mutase (COG1605; EC 5.4.99.5): L6W00_07765 (UKI33341.1, 335 aa)
- PheA2, Prephenate dehydratase (COG0077; EC 4.2.1.51): L6W00_07765 (UKI33341.1, 335 aa)
- TyrA, Prephenate dehydrogenase (COG0287; EC 1.3.1.12): L6W00_27405 (UKI31461.1, 296 aa)
- TrpE, Anthranilate/para-aminobenzoate synthases component I (COG0147): L6W00_19140 (UKI34757.1, 265 aa)
- PabA, Anthranilate/para-aminobenzoate synthase component II (glutamine amidotransferase) (COG0512): L6W00_19145 (UKI30098.1, 200 aa)
- TrpD, Anthranilate phosphoribosyltransferase glycosyltransferase domain (COG0547; EC 2.4.2.18): L6W00_19150 (UKI30099.1, 340 aa)
- TrpF, Phosphoribosylanthranilate isomerase (COG0135; EC 5.3.1.24): L6W00_19160 (UKI30101.1, 200 aa)
- TrpC, Indole-3-glycerol phosphate synthase (COG0134; EC 4.1.1.48): L6W00_19155 (UKI30100.1, 259 aa)
- TrpA, Tryptophan synthase alpha chain (COG0159; EC 4.2.1.20): L6W00_19170 (UKI30103.1, 262 aa)
- TrpB, Tryptophan synthase beta chain (COG0133; EC 4.2.1.20): L6W00_19165 (UKI30102.1, 393 aa)
Not found in this genome: AroGA (COG2876), AroG2 (COG3200), AroK2 (COG1685), AroC (COG0082), AroH (COG4401), TrpB2 (COG1350)
